Organism: Alkalibaculum sporogenes. Proteins placed by automatic annotation (unreviewed entries).

Member: N-acylneuraminate cytidylyltransferase (EC 2.7.7.43). Genes: GC105_03120 (A0A6A7K616)
  an N-acylneuraminate + CTP = a CMP-N-acyl-beta-neuraminate + diphosphate [RHEA:11344]

Pathway: N-acetylneuraminate metabolism (amino-sugar metabolism) in Alkalibaculum sporogenes.
